Protein export - Pseudomonas taiwanensis
KEGG pathway ptai03060
Organism: Pseudomonas taiwanensis (Prokaryotes > Bacteria > other Gammaproteobacteria > Pseudomonas)
Derived from the reference map by orthology, which does not show that the pathway is active here.
Class: Genetic Information Processing > Folding, sorting and degradation

Genes:
* secY (ICN73_04110): preprotein translocase subunit SecY [K03076]
* secE (ICN73_04275): preprotein translocase subunit SecE [K03073]
* secG (ICN73_10200): preprotein translocase subunit SecG [K03075]
* secD (ICN73_02230): protein translocase subunit SecD [K03072]
* secF (ICN73_02225): protein translocase subunit SecF [K03074]
* yajC (ICN73_02235): preprotein translocase subunit YajC [K03210]
* yidC (ICN73_06425): membrane protein insertase YidC [K03217]
* secA (ICN73_11235): preprotein translocase subunit SecA [K03070; EC 7.4.2.8]
* secB (ICN73_08465): protein-export chaperone SecB [K03071]
* ffh (ICN73_11825): signal recognition particle protein [K03106; EC 3.6.5.4]
* ffs (ICN73_24760): signal recognition particle sRNA small type [K01983]
* ftsY (ICN73_08105): signal recognition particle-docking protein FtsY [K03110]
* tatA (ICN73_01180): twin-arginine translocase TatA/TatE family subunit [K03116]
* ICN73_08645: twin-arginine translocase TatA/TatE family subunit [K03116]
* tatB (ICN73_01185): twin-arginine translocase subunit TatB [K03117]
* tatB (ICN73_08640): Sec-independent protein translocase subunit TatB [K03117]
* tatC (ICN73_01190): twin-arginine translocase subunit TatC [K03118]
* tatC (ICN73_08635): twin-arginine translocase subunit TatC [K03118]
* lepB (ICN73_11680): signal peptidase I [K03100; EC 3.4.21.89]
* lspA (ICN73_03420): signal peptidase II [K03101; EC 3.4.23.36]
